Pathway: Amino sugar and nucleotide sugar metabolism - Acinetobacter lanii
KEGG pathway alj00520
Organism: Acinetobacter lanii (Prokaryotes > Bacteria > other Gammaproteobacteria > Acinetobacter)
The steps and any description are KEGG's general ones. This genome's genes are matched to them by orthology.
Class: Metabolism > Glycan biosynthesis and metabolism

[UDP-MurNAc biosynthesis, Fru-6P => UDP-MurNAc (module M00995, complete in this genome)]
1) D-Fructose 6-phosphate => D-Glucosamine 6-phosphate. L-Glutamine + D-Fructose 6-phosphate <=> L-Glutamate + D-Glucosamine 6-phosphate (R00768, EC 2.6.1.16). Catalysed by glutamine---fructose-6-phosphate transaminase (isomerizing): glmS (G8D99_00410).
2) D-Glucosamine 6-phosphate <=> alpha-D-Glucosamine 1-phosphate. alpha-D-Glucosamine 1-phosphate <=> D-Glucosamine 6-phosphate (R02060, EC 5.4.2.10). Catalysed by phosphoglucosamine mutase: glmM (G8D99_00835).
3) alpha-D-Glucosamine 1-phosphate => N-Acetyl-alpha-D-glucosamine 1-phosphate. Acetyl-CoA + alpha-D-Glucosamine 1-phosphate <=> CoA + N-Acetyl-alpha-D-glucosamine 1-phosphate (R05332, EC 2.3.1.157). Catalysed by bifunctional UDP-N-acetylglucosamine pyrophosphorylase / glucosamine-1-phosphate N-acetyltransferase: glmU (G8D99_00415).
4) N-Acetyl-alpha-D-glucosamine 1-phosphate => UDP-N-acetyl-alpha-D-glucosamine. UTP + N-Acetyl-alpha-D-glucosamine 1-phosphate <=> Diphosphate + UDP-N-acetyl-alpha-D-glucosamine (R00416, EC 2.7.7.23). Catalysed by bifunctional UDP-N-acetylglucosamine pyrophosphorylase / glucosamine-1-phosphate N-acetyltransferase: glmU.
5) UDP-N-acetyl-alpha-D-glucosamine => UDP-N-acetyl-3-(1-carboxyvinyl)-D-glucosamine. Phosphoenolpyruvate + UDP-N-acetyl-alpha-D-glucosamine <=> UDP-N-acetyl-3-(1-carboxyvinyl)-D-glucosamine + Orthophosphate (R00660, EC 2.5.1.7). Catalysed by UDP-N-acetylglucosamine 1-carboxyvinyltransferase: murA (G8D99_12125).
6) UDP-N-acetyl-3-(1-carboxyvinyl)-D-glucosamine => UDP-N-acetylmuramate. UDP-N-acetylmuramate + NAD+ <=> UDP-N-acetyl-3-(1-carboxyvinyl)-D-glucosamine + NADH + H+ (R03191, EC 1.3.1.98). Catalysed by UDP-N-acetylmuramate dehydrogenase: murB (G8D99_09255). Alternatively: UDP-N-acetylmuramate + NADP+ <=> UDP-N-acetyl-3-(1-carboxyvinyl)-D-glucosamine + NADPH + H+ (R03192, EC 1.3.1.98). Catalysed by UDP-N-acetylmuramate dehydrogenase: murB.

[UDP-MurNAc biosynthesis, anhMurNAc => UDP-MurNAc (module M00996, complete in this genome)]
1) 1,6-Anhydro-N-acetyl-beta-muramate => N-Acetylmuramic acid 6-phosphate. ATP + 1,6-Anhydro-N-acetyl-beta-muramate + H2O <=> ADP + N-Acetylmuramic acid 6-phosphate (R12755, EC 2.7.1.170). Catalysed by anhydro-N-acetylmuramic acid kinase: G8D99_00050.
2) N-Acetylmuramic acid 6-phosphate => N-Acetylmuramate. N-Acetylmuramic acid 6-phosphate + H2O <=> N-Acetylmuramate + Orthophosphate (R11785, EC 3.1.3.105). Catalysed by N-acetyl-D-muramate 6-phosphate phosphatase: G8D99_15195.
3) N-Acetylmuramate => N-Acetylmuramic acid alpha-1-phosphate. N-Acetylmuramate + ATP <=> N-Acetylmuramic acid alpha-1-phosphate + ADP (R11024, EC 2.7.1.221). Catalysed by N-acetylmuramate 1-kinase: G8D99_05970.
4) N-Acetylmuramic acid alpha-1-phosphate => UDP-N-acetylmuramate. N-Acetylmuramic acid alpha-1-phosphate + UTP <=> UDP-N-acetylmuramate + Diphosphate (R11025, EC 2.7.7.99). Catalysed by N-acetyl-alpha-D-muramate 1-phosphate uridylyltransferase: G8D99_05975.

[UDP-Glc biosynthesis, Glc => UDP-Glc (module M00549, partly present)]
1) alpha-D-Glucose => alpha-D-Glucose 6-phosphate. Reaction R01786 or R02189. No gene is listed for this step.
2) alpha-D-Glucose 6-phosphate <=> D-Glucose 1-phosphate. D-Glucose 1-phosphate <=> alpha-D-Glucose 6-phosphate (R00959, EC 5.4.2.2). Catalysed by phosphomannomutase / phosphoglucomutase: G8D99_11830.
3) D-Glucose 1-phosphate <=> UDP-glucose. UTP + D-Glucose 1-phosphate <=> Diphosphate + UDP-glucose (R00289, EC 2.7.7.9). Catalysed by UTP--glucose-1-phosphate uridylyltransferase: galU (G8D99_14995).

[Further reactions]
  UDP-glucose => UDP-glucuronate. UDP-glucose + H2O + 2 NAD+ <=> UDP-glucuronate + 2 NADH + 2 H+ (R00286, EC 1.1.1.22). Catalysed by UDPglucose 6-dehydrogenase: G8D99_14990.
  D-Mannose 6-phosphate <=> D-Mannose 1-phosphate (R01818, EC 5.4.2.8). Catalysed by phosphomannomutase: G8D99_14975; phosphomannomutase / phosphoglucomutase: G8D99_11830.
  UDP-glucose <=> UDP-alpha-D-galactose (R00291, EC 5.1.3.2). Catalysed by UDP-glucose 4-epimerase: galE (G8D99_07590), galE (G8D99_14980).
  UDP-N-acetyl-alpha-D-glucosamine <=> UDP-N-acetyl-D-galactosamine (R00418, EC 5.1.3.7). Catalysed by UDP-N-acetylglucosamine/UDP-N-acetyl-alpha-D-glucosaminouronate 4-epimerase: tviC (G8D99_15105).
  N-Acetyl-D-glucosamine => N-Acetyl-alpha-D-glucosamine 1-phosphate. N-Acetyl-D-glucosamine + ATP <=> N-Acetyl-alpha-D-glucosamine 1-phosphate + ADP (R08968, EC 2.7.1.162, 2.7.1.-). Catalysed by N-acetylmuramate 1-kinase: G8D99_05970.
  Chitobiose => N-Acetyl-D-glucosamine. Chitobiose + H2O <=> 2 N-Acetyl-D-glucosamine (R00022, EC 3.2.1.52). Catalysed by beta-N-acetylhexosaminidase: nagZ (G8D99_12885).
  alpha-D-Glucose 6-phosphate <=> beta-D-Fructose 6-phosphate (R02740, EC 5.3.1.9). Catalysed by glucose-6-phosphate isomerase: pgi (G8D99_14985).
  alpha-D-Glucose 6-phosphate <=> D-Fructose 6-phosphate (R13199, EC 5.3.1.9). Catalysed by glucose-6-phosphate isomerase: pgi.
  D-Glucose 1-phosphate => dTDP-glucose. dTTP + D-Glucose 1-phosphate <=> Diphosphate + dTDP-glucose (R02328, EC 2.7.7.24). Catalysed by glucose-1-phosphate thymidylyltransferase: rfbA (G8D99_15040).

[Modules complete in this genome]
  UDP-GlcNAc biosynthesis, prokaryotes, Fru-6P => UDP-GlcNAc (M00909)
  UDP-MurNAc biosynthesis, Fru-6P => UDP-MurNAc (M00995)
  UDP-MurNAc biosynthesis, anhMurNAc => UDP-MurNAc (M00996)
